Pathway: Two-component system - Nocardia cyriacigeorgica
KEGG pathway ncy02020
Organism: Nocardia cyriacigeorgica (Prokaryotes > Bacteria > Actinomycetota > Nocardia)
The steps and any description are KEGG's general ones. This genome's genes are matched to them by orthology.
Class: Environmental Information Processing > Signal transduction

## Interactions and regulation (reference wiring, genes placed by orthology)
- Key: -> activation, -| inhibition, => induced expression, =| repressed expression, --- binding, -+- dissociation, ..> indirect effect, -/- lost interaction, ... state change.
- Orthophosphate is linked to NOCYR_4991 [senX3] (relation type not given)
- NOCYR_4991 [senX3] -> NOCYR_4990 [regX3] (phosphorylation)
- NOCYR_4990 [regX3] => pstS/NOCYR_3894 [pstS]; NOCYR_4991 [senX3]
- Potassium cation -> kdpD
- kdpD -> kdpE (phosphorylation)
- kdpE => kdpA; kdpB; kdpC
- NOCYR_4741 [mprB] -> NOCYR_4742 [mprA] (phosphorylation)
- NOCYR_4742 [mprA] => NOCYR_4740 [pepD]
- CO is linked to NOCYR_2117 [devS]/NOCYR_2932 [devS] (relation type not given)
- NOCYR_2117 [devS]/NOCYR_2932 [devS] -> NOCYR_2119 [devR]/NOCYR_2931 [devR] (phosphorylation)
- Nitric oxide is linked to NOCYR_2117 [devS]/NOCYR_2932 [devS] (relation type not given)
- Oxygen is linked to prrB (relation type not given)
- prrB -> prrA (phosphorylation)
- mtrB -> NOCYR_4335 [mtrA] (phosphorylation)
- NOCYR_4335 [mtrA] => dnaA
- glnD -> glnB

## Genes
- NOCYR_1826: alkaline phosphatase [K01113; EC 3.1.3.1]
- NOCYR_2250: PUTATIVE Alkaline phosphatase D precursor (APaseD) [K01113; EC 3.1.3.1]
- phoD (NOCYR_3177): Alkaline phosphatase D precursor (APaseD) [K01113; EC 3.1.3.1]
- NOCYR_3541: putative alkaline phosphatase [K01113; EC 3.1.3.1]
- NOCYR_4991: two-component system sensor kinase [K07768; EC 2.7.13.3]
- NOCYR_4990: two-component system response regulator [K07776]
- pstS (NOCYR_0611): phosphate-binding protein [K02040]
- NOCYR_3894: Putative phosphate-binding protein (modular protein) [K02040]
- NOCYR_4475: putative protease [K04771; EC 3.4.21.107]
- kdpD (NOCYR_3889): Sensor protein kdpD [K07646; EC 2.7.13.3]
- kdpE (NOCYR_3888): two-component system response regulator [K07667]
- kdpA (NOCYR_3890): Potassium-transporting ATPase A chain (Potassium-translocating ATPase A chain) (ATP phosphohydrolase [potassium-transporting] A chain) (Potassium-binding and translocating subunit A) [K01546]
- kdpB (NOCYR_3891): Potassium-transporting ATPase B chain (Potassium-translocating ATPase B chain) (ATP phosphohydrolase [potassium-transporting] B chain) (Potassium-binding and translocating subunit B) [K01547; EC 7.2.2.6]
- kdpC (NOCYR_3892): K+ transporting ATPase, KdpC subunit precursor [K01548]
- NOCYR_3432: putative cytochrome oxidase assembly protein [K02259; EC 1.17.99.9]
- NOCYR_4741: putative two-component system sensor kinase [K07653; EC 2.7.13.3]
- NOCYR_4742: putative two-component system response regulator [K07669]
- NOCYR_4740: putative protease [K08372; EC 3.4.21.-]
- mtrB (NOCYR_4334): two-component system sensor kinase [K07654; EC 2.7.13.3]
- NOCYR_4335: two-component system response regulator [K07670]
- dnaA (NOCYR_0001): Chromosomal replication initiator protein dnaA [K02313]
- prrB (NOCYR_0678): two-component system sensor kinase [K07655; EC 2.7.13.3]
- prrA (NOCYR_0679): two-component system response regulator [K07671]
- NOCYR_1002: metal ion ABC transporter substrate-binding protein [K11601]
- NOCYR_1003: metal ion ABC transporter ATP-binding protein [K11603; EC 7.2.2.5]
- NOCYR_1004: metal ion ABC transporter membrane protein [K11602]
- NOCYR_3381: putative D-alanyl-D-alanine carboxypeptidase family protein [K07260; EC 3.4.17.14]
- citE (NOCYR_4824): Citrate lyase subunit beta (Citrase beta chain) (Citrate (pro-3S)-lyase subunit beta) (Citryl-CoA lyase subunit) [K01644; EC 4.1.3.34]
- NOCYR_4458: putative citrate lyase [K01644; EC 4.1.3.34]
- NOCYR_4455: malate dehydrogenase [K00027; EC 1.1.1.38]
- narG3 (NOCYR_4273): nitrate reductase alpha subunit [K00370; EC 1.7.5.1, 1.7.99.-]
- narG (NOCYR_2943): nitrate reductase 1, alpha subunit [K00370; EC 1.7.5.1, 1.7.99.-]
- narG (NOCYR_2522): Nitrate reductase alpha chain [K00370; EC 1.7.5.1, 1.7.99.-]
- narH (NOCYR_2523): Nitrate reductase beta chain [K00371; EC 1.7.5.1, 1.7.99.-]
- narH3 (NOCYR_4274): nitrate reductase beta subunit [K00371; EC 1.7.5.1, 1.7.99.-]
- narY (NOCYR_2942): nitrate reductase 2 (NRZ), beta subunit [K00371; EC 1.7.5.1, 1.7.99.-]
- narI3 (NOCYR_2525): respiratory nitrate reductase, gamma subunit [K00374; EC 1.7.5.1, 1.7.99.-]
- narI3 (NOCYR_4276): nitrate reductase gamma subunit [K00374; EC 1.7.5.1, 1.7.99.-]
- narI (NOCYR_2939): Nitrate reductase gamma chain [K00374; EC 1.7.5.1, 1.7.99.-]
- NOCYR_2524: Respiratory nitrate reductase (Delta chain) narJ [K00373]
- narJ3 (NOCYR_4275): nitrate reductase delta subunit [K00373]
- narJ (NOCYR_2940): Nitrate reductase molybdenum cofactor assembly chaperone [K00373]
- NOCYR_2436: Integral membrane sensor signal transduction histidine kinase precursor [K07675; EC 2.7.13.3]
- NOCYR_2117: GAF sensor signal transduction histidine kinase, dosT family [K07682; EC 2.7.13.3]
- NOCYR_2932: two-component system sensor kinase, putative GAF domains, dosS gene [K07682; EC 2.7.13.3]
- NOCYR_2119: Two component transcriptional regulator, LuxR family, dosR family [K07695]
- NOCYR_2931: Two component transcriptional regulator, LuxR family, dosR gene [K07695]
- NOCYR_0339: conserved protein of unknown function [K02283; EC 7.4.2.8]
- NOCYR_0353: conserved protein of unknown function [K02283; EC 7.4.2.8]
- NOCYR_0354: conserved membrane protein of unknown function [K12510]
- glnD (NOCYR_3875): PII uridylyl-transferase [K00990; EC 2.7.7.59]
- glnB (NOCYR_3876): nitrogen regulatory protein P-II [K04751]
- glnA (NOCYR_1727): Glutamate--ammonia ligase [K01915; EC 6.3.1.2]
- glnA (NOCYR_1738): glutamine synthetase [K01915; EC 6.3.1.2]
- glnA (NOCYR_3021): Glutamate--ammonia ligase [K01915; EC 6.3.1.2]
- fadA (NOCYR_0265): beta-ketoadipyl CoA thiolase [K00626; EC 2.3.1.9]
- fadA (NOCYR_0518): acetyl-CoA acetyltransferase [K00626; EC 2.3.1.9]
- fadA (NOCYR_0530): acetyl-CoA acetyltransferase [K00626; EC 2.3.1.9]
- NOCYR_0534: putative lipid carrier protein or keto acyl-CoA thiolase [K00626; EC 2.3.1.9]
- NOCYR_1610: lipid carrier protein or keto acyl-CoA thiolase [K00626; EC 2.3.1.9]
- phbA (NOCYR_1155): acetyl-CoA acetyltransferase [K00626; EC 2.3.1.9]
- fadA (NOCYR_2040): acetyl-CoA acetyltransferase [K00626; EC 2.3.1.9]
- NOCYR_2472: putative carnitinyl-CoA dehydratase (Crotonobetainyl-CoA hydratase) (modular protein) [K00626; EC 2.3.1.9]
- NOCYR_2319: putative 3-ketoacyl-CoA thiolase 2, peroxisomal precursor (Beta-ketothiolase 2) (Acetyl-CoA acyltransferase 2) (Peroxisomal 3-oxoacyl-CoA thiolase 2) (Peroxisome defective protein 1) [K00626; EC 2.3.1.9]
- fadA (NOCYR_4627): acetyl-CoA acetyltransferase [K00626; EC 2.3.1.9]
- fadA (NOCYR_5323): acetyl-CoA acetyltransferase [K00626; EC 2.3.1.9]
- NOCYR_0322: Transcriptional regulator. Probable Catabolite gene activator (cAMP receptor protein) (cAMP regulatory protein [K10914]
- glsA (NOCYR_4223): Glutaminase [K01425; EC 3.5.1.2]
- cydA (NOCYR_0598): putative cytochrome D ubiquinol oxidase subunit I [K00425; EC 7.1.1.7]
- cydB (NOCYR_0599): cytochrome D ubiquinol oxidase subunit II [K00426; EC 7.1.1.7]
- ptpA (NOCYR_1682): protein-tyrosine phosphatase [K25307; EC 3.1.3.48]
- NOCYR_2028: putative protein-tyrosine phosphatase [K25307; EC 3.1.3.48]
